# Ubiquinone and other terpenoid-quinone biosynthesis - Aphanizomenon flos-aquae
KEGG pathway aflo00130
Organism: Aphanizomenon flos-aquae (Prokaryotes > Bacteria > Cyanobacteriota > Aphanizomenon)
The steps and any description are KEGG's general ones. This genome's genes are matched to them by orthology.
Only part of this genome's gene assignments is listed here.
Class: Metabolism > Metabolism of cofactors and vitamins

Ubiquinone (UQ), also called coenzyme Q, and plastoquinone (PQ) are electron carriers in oxidative phosphorylation and photosynthesis, respectively. The quinoid nucleus of ubiquinone is derived from the shikimate pathway; 4-hydroxybenzoate is directly formed from chorismate in bacteria, while it can be formed from either chorismate or tyrosine in yeast. The following biosynthesis of terpenoid moiety involves reactions of prenylation, decarboxylation, and three hydroxylations alternating with three methylations. The order of these reactions are somewhat different between bacteria and yeast. Phylloquinone (vitamin K1), menaquinone (vitamin K2), and tocopherol (vitamin E) are fat-soluble vitamins. Phylloquinone is a compound present in all photosynthetic plants serving as a cofactor for photosystem I-mediated electron transport. Menaquinone is an obligatory component of the electron-transfer pathway in bacteria.

Phylloquinone biosynthesis, chorismate (+ phytyl-PP) => phylloquinol (module M00932, complete in this genome)
1. Chorismate <=> Isochorismate (R01717, EC 5.4.4.2). Catalysed by menaquinone-specific isochorismate synthase: HEQ12_11300.
2. Isochorismate => 2-Succinyl-5-enolpyruvyl-6-hydroxy-3-cyclohexene-1-carboxylate. Isochorismate + 2-Oxoglutarate <=> 2-Succinyl-5-enolpyruvyl-6-hydroxy-3-cyclohexene-1-carboxylate + CO2 (R08165, EC 2.2.1.9). Catalysed by 2-succinyl-5-enolpyruvyl-6-hydroxy-3-cyclohexene-1-carboxylate synthase: menD (HEQ12_14575).
3. 2-Succinyl-5-enolpyruvyl-6-hydroxy-3-cyclohexene-1-carboxylate => (1R,6R)-6-Hydroxy-2-succinylcyclohexa-2,4-diene-1-carboxylate. 2-Succinyl-5-enolpyruvyl-6-hydroxy-3-cyclohexene-1-carboxylate <=> (1R,6R)-6-Hydroxy-2-succinylcyclohexa-2,4-diene-1-carboxylate + Pyruvate (R08166, EC 4.2.99.20). Catalysed by 2-succinyl-6-hydroxy-2,4-cyclohexadiene-1-carboxylate synthase: menH (HEQ12_19485).
4. (1R,6R)-6-Hydroxy-2-succinylcyclohexa-2,4-diene-1-carboxylate => 2-Succinylbenzoate. 2-Succinylbenzoate + H2O <=> (1R,6R)-6-Hydroxy-2-succinylcyclohexa-2,4-diene-1-carboxylate (R04031, EC 4.2.1.113). Catalysed by o-succinylbenzoate synthase: HEQ12_11310.
5. 2-Succinylbenzoate => 2-Succinylbenzoyl-CoA. ATP + 2-Succinylbenzoate + CoA <=> AMP + Diphosphate + 2-Succinylbenzoyl-CoA (R04030, EC 6.2.1.26). Catalysed by o-succinylbenzoate---CoA ligase: HEQ12_11315.
6. 2-Succinylbenzoyl-CoA <=> 1,4-Dihydroxy-2-naphthoyl-CoA. 2-Succinylbenzoyl-CoA <=> 1,4-Dihydroxy-2-naphthoyl-CoA + H2O (R07263, EC 4.1.3.36). Catalysed by naphthoate synthase: menB (HEQ12_20315).
7. 1,4-Dihydroxy-2-naphthoyl-CoA => 1,4-Dihydroxy-2-naphthoate. 1,4-Dihydroxy-2-naphthoyl-CoA + H2O <=> 1,4-Dihydroxy-2-naphthoate + CoA (R07262, EC 3.1.2.28). Catalysed by 1,4-dihydroxy-2-naphthoyl-CoA hydrolase: HEQ12_12900.
8. 1,4-Dihydroxy-2-naphthoate => 2-Carboxy-1,4-naphthoquinone. Reaction R12254.
9. 2-Carboxy-1,4-naphthoquinone + Phytyl diphosphate => 2-Phytyl-1,4-naphthoquinone. Phytyl diphosphate + 2-Carboxy-1,4-naphthoquinone <=> 2-Phytyl-1,4-naphthoquinone + Diphosphate + CO2 (R12255, EC 2.5.1.130). Catalysed by 2-carboxy-1,4-naphthoquinone phytyltransferase: HEQ12_11305.
10. 2-Phytyl-1,4-naphthoquinone => Demethylphylloquinol. 2-Phytyl-1,4-naphthoquinone + NADPH + H+ <=> Demethylphylloquinol + NADP+ (R11061, EC 1.6.5.12). Catalysed by demethylphylloquinone reductase: HEQ12_16425.
11. Demethylphylloquinol => Phylloquinol. Demethylphylloquinol + S-Adenosyl-L-methionine <=> Phylloquinol + S-Adenosyl-L-homocysteine (R04994, EC 2.1.1.329). Catalysed by demethylphylloquinol methyltransferase: ubiE (HEQ12_03675).

Tocopherol/tocotorienol biosynthesis, homogentisate + phytyl/geranylgeranyl-PP => tocopherol/tocotorienol (module M00112, partly present)
1. Phytyl diphosphate + Homogentisate => 2-Methyl-6-phytylquinol. Phytyl diphosphate + Homogentisate <=> 2-Methyl-6-phytylquinol + Diphosphate + CO2 (R07500, EC 2.5.1.115). Catalysed by homogentisate phytyltransferase / homogentisate geranylgeranyltransferase: HEQ12_05005.
2. 2-Methyl-6-phytylquinol => 2,3-Dimethyl-5-phytylquinol. Reaction R07501.
3. 2,3-Dimethyl-5-phytylquinol <=> gamma-Tocopherol (R07502, EC 5.5.1.24). Catalysed by tocopherol cyclase: HEQ12_13190.
4. gamma-Tocopherol => alpha-Tocopherol. S-Adenosyl-L-methionine + gamma-Tocopherol <=> S-Adenosyl-L-homocysteine + alpha-Tocopherol (R07236, EC 2.1.1.95). Catalysed by tocopherol O-methyltransferase: HEQ12_05000.
5. From the product of step 1: 2-Methyl-6-phytylquinol <=> delta-Tocopherol (R07503, EC 5.5.1.24). Catalysed by tocopherol cyclase: HEQ12_13190.
6. delta-Tocopherol => beta-Tocopherol. delta-Tocopherol + S-Adenosyl-L-methionine <=> beta-Tocopherol + S-Adenosyl-L-homocysteine (R07504, EC 2.1.1.95). Catalysed by tocopherol O-methyltransferase: HEQ12_05000.
7. From the substrate of step 1: Geranylgeranyl diphosphate + Homogentisate => 6-Geranylgeranyl-2-methylbenzene-1,4-diol. Geranylgeranyl diphosphate + Homogentisate <=> Diphosphate + 6-Geranylgeranyl-2-methylbenzene-1,4-diol + CO2 (R10708, EC 2.5.1.116). Catalysed by homogentisate phytyltransferase / homogentisate geranylgeranyltransferase: HEQ12_05005.
8. 6-Geranylgeranyl-2-methylbenzene-1,4-diol => 6-Geranylgeranyl-2,3-dimethylbenzene-1,4-diol. Reaction R10710.
9. 6-Geranylgeranyl-2,3-dimethylbenzene-1,4-diol => gamma-Tocotrienol. gamma-Tocotrienol <=> 6-Geranylgeranyl-2,3-dimethylbenzene-1,4-diol (R10624, EC 5.5.1.24). Catalysed by tocopherol cyclase: HEQ12_13190.
10. gamma-Tocotrienol => alpha-Tocotrienol. S-Adenosyl-L-methionine + gamma-Tocotrienol <=> S-Adenosyl-L-homocysteine + alpha-Tocotrienol (R10491, EC 2.1.1.95). Catalysed by tocopherol O-methyltransferase: HEQ12_05000.
11. From the product of step 7: 6-Geranylgeranyl-2-methylbenzene-1,4-diol => delta-Tocotrienol. delta-Tocotrienol <=> 6-Geranylgeranyl-2-methylbenzene-1,4-diol (R10623, EC 5.5.1.24). Catalysed by tocopherol cyclase: HEQ12_13190.
12. delta-Tocotrienol => beta-Tocotrienol. S-Adenosyl-L-methionine + delta-Tocotrienol <=> S-Adenosyl-L-homocysteine + beta-Tocotrienol (R10492, EC 2.1.1.95). Catalysed by tocopherol O-methyltransferase: HEQ12_05000.

Further reactions
4-Hydroxybenzoate + all-trans-Polyprenyl diphosphate => 4-Hydroxy-3-polyprenylbenzoate. all-trans-Polyprenyl diphosphate + 4-Hydroxybenzoate <=> 4-Hydroxy-3-polyprenylbenzoate + Diphosphate (R05000, EC 2.5.1.39). Catalysed by 4-hydroxybenzoate polyprenyltransferase: HEQ12_02235.
Chorismate <=> 4-Hydroxybenzoate. 4-Hydroxybenzoate + Pyruvate <=> Chorismate (R01302, EC 4.1.3.40). Catalysed by chorismate lyase: HEQ12_17125.
4-Hydroxy-3-polyprenylbenzoate => 2-Polyprenylphenol. 2-Polyprenylphenol + CO2 <=> 4-Hydroxy-3-polyprenylbenzoate (R04985, EC 4.1.1.98). Catalysed by 4-hydroxy-3-polyprenylbenzoate decarboxylase: HEQ12_16305; flavin prenyltransferase: HEQ12_13170.
3-(4-Hydroxyphenyl)pyruvate => Homogentisate. 3-(4-Hydroxyphenyl)pyruvate + Oxygen <=> Homogentisate + CO2 (R02521, EC 1.13.11.27). Catalysed by 4-hydroxyphenylpyruvate dioxygenase: hppD (HEQ12_13005).

Modules complete in this genome
Phylloquinone biosynthesis, chorismate (+ phytyl-PP) => phylloquinol (M00932)
